Riboflavin biosynthesis in Frigoriglobus tundricola

Class: Cofactor biosynthesis. Proteins placed by automatic annotation (unreviewed entries).

Sub-pathway: 2-hydroxy-3-oxobutyl phosphate from D-ribulose 5-phosphate
Step 1 of 1: 3,4-dihydroxy-2-butanone-4-phosphate synthase (EC 4.1.99.12); GTP cyclohydrolase II (EC 3.5.4.25). Genes: ribA (FTUN_5913, A0A6M5YWC0)
  D-ribulose 5-phosphate = (2S)-2-hydroxy-3-oxobutyl phosphate + formate + H(+) [RHEA:18457]
  GTP + 4 H2O = 2,5-diamino-6-hydroxy-4-(5-phosphoribosylamino)-pyrimidine + formate + 2 phosphate + 3 H(+) [RHEA:23704]

Sub-pathway: 5-amino-6-(D-ribitylamino)uracil from GTP
Step 2 of 4: diaminohydroxyphosphoribosylaminopyrimidine deaminase (EC 3.5.4.26); 5-amino-6-(5-phosphoribosylamino)uracil reductase (EC 1.1.1.193). Genes: FTUN_2639 (A0A6M5YP03)
  2,5-diamino-6-hydroxy-4-(5-phosphoribosylamino)-pyrimidine + H2O + H(+) = 5-amino-6-(5-phospho-D-ribosylamino)uracil + NH4(+) [RHEA:21868]
  5-amino-6-(5-phospho-D-ribitylamino)uracil + NADP(+) = 5-amino-6-(5-phospho-D-ribosylamino)uracil + NADPH + H(+) [RHEA:17845]

Sub-pathway: riboflavin from 2-hydroxy-3-oxobutyl phosphate and 5-amino-6-(D-ribitylamino)uracil
Step 1 of 2: 6,7-dimethyl-8-ribityllumazine synthase (EC 2.5.1.78). Genes: ribH (FTUN_1626, A0A6M5YJ79)
  (2S)-2-hydroxy-3-oxobutyl phosphate + 5-amino-6-(D-ribitylamino)uracil = 6,7-dimethyl-8-(1-D-ribityl)lumazine + phosphate + 2 H2O + H(+) [RHEA:26152]
